Organism: Spirilliplanes yamanashiensis. Proteins placed by automatic annotation (unreviewed entries).

Sub-pathway: L-glutamate from L-proline
Step 1 of 2: proline dehydrogenase (EC 1.5.5.2). Genes: putA_1 (Sya03_00430, A0A8J3Y2Y5)
  L-proline + a quinone = (S)-1-pyrroline-5-carboxylate + a quinol + H(+) [RHEA:23784]
Step 2 of 2: L-glutamate gamma-semialdehyde dehydrogenase (EC 1.2.1.88). Genes: putA_2 (Sya03_50260, A0A8J3YCP2)
  L-glutamate 5-semialdehyde + NAD(+) + H2O = L-glutamate + NADH + 2 H(+) [RHEA:30235]

Pathway: L-proline degradation into L-glutamate (amino-acid degradation) in Spirilliplanes yamanashiensis.
